Organism: Cucumis sativus
Source: MapMan bin assignment (MapMan store resource 536)

Genes assigned to this bin (2):
- csav3_5g036710
- csav3_6g002390

MapMan bin: Chromatin organisation > nucleosome remodeling > other chromatin remodeling activities > SSO1653-like group > chromatin remodeling factor (SHPRH)
Identifier: 12.4.8.2.1
Parent bin: Chromatin organisation > nucleosome remodeling > other chromatin remodeling activities > SSO1653-like group
